PDGFB
Organism: Canis lupus familiaris
Protein name: Platelet-derived growth factor subunit B

Receptors in cell-cell communication lists:
- LRP1: listed by ConnectomeDB2025; inferred from the human pair; PMID 11854294
- PDGFRA: listed by ConnectomeDB2025; inferred from the human pair; PMID 2544881
- PDGFRB (Platelet-derived growth factor receptor beta): listed by ConnectomeDB2025; inferred from the human pair; PMID 11903042